MapMan bin: Nutrient uptake > nitrogen assimilation > nitrate uptake system
Species: Beta vulgaris subsp. vulgaris
Database: MapMan bin assignment (MapMan store resource 534)
Identifier: 25.1.2
Parent bin: Nutrient uptake > nitrogen assimilation
Child terms with annotated genes: Nutrient uptake > nitrogen assimilation > nitrate uptake system > nitrate transceptor (NRT1.1) (2); Nutrient uptake > nitrogen assimilation > nitrate uptake system > signalling factor (NRG2) (1); Nutrient uptake > nitrogen assimilation > nitrate uptake system > transcriptional repressor (NIGT) (1); Nutrient uptake > nitrogen assimilation > nitrate uptake system > nitrate-CPK-NLP signalling network (2); Nutrient uptake > nitrogen assimilation > nitrate uptake system > nitrate transporter (NRT2) (8); Nutrient uptake > nitrogen assimilation > nitrate uptake system > regulatory factor (NRT3) (1)

Nutrient uptake > nitrogen assimilation > nitrate uptake system > nitrate transceptor (NRT1.1) (2):
- bv5_097770_utnr
- bv5_097760_qnkp

Nutrient uptake > nitrogen assimilation > nitrate uptake system > signalling factor (NRG2) (1):
bv1_017710_ztyx

Nutrient uptake > nitrogen assimilation > nitrate uptake system > transcriptional repressor (NIGT) (1):
bv6_155740_wuuo

Nutrient uptake > nitrogen assimilation > nitrate uptake system > nitrate-CPK-NLP signalling network (2):
bv5_115380_ycts bv5_125870_rycp

Nutrient uptake > nitrogen assimilation > nitrate uptake system > nitrate transporter (NRT2) (8):
- bv7_160530_fhqt
- bv7_160540_njrm
- bv7_170130_eynj
- bv6_155520_tesc
- bv6_155830_fqma
- bv6_155840_fogw
- bv7_170140_ezik
- bv6_155510_rgys

Nutrient uptake > nitrogen assimilation > nitrate uptake system > regulatory factor (NRT3) (1):
- bv_009170_wryi
